A KEGG organism pathway
Organism: Hymenobacter monticola (Prokaryotes > Bacteria > Bacteroidota > Hymenobacter)
Projected from a reference pathway through KEGG orthologs, so not all of it need apply to this organism.

[Reactions]
  L-Tyrosine <=> 3-(4-Hydroxyphenyl)pyruvate. L-Tyrosine + 2-Oxoglutarate <=> 3-(4-Hydroxyphenyl)pyruvate + L-Glutamate (R00734, EC 2.6.1.1, 2.6.1.9). Catalysed by aspartate aminotransferase: MTP16_10240, MTP16_15480, MTP16_17375, MTP16_21110; histidinol-phosphate aminotransferase: hisC (MTP16_17705).
  Prephenate => 3-(4-Hydroxyphenyl)pyruvate. Prephenate + NAD+ <=> 3-(4-Hydroxyphenyl)pyruvate + CO2 + NADH + H+ (R01728, EC 1.3.1.12). Catalysed by prephenate dehydrogenase: MTP16_07920.

This pathway is Novobiocin biosynthesis - Hymenobacter monticola.
KEGG pathway hmt00401
Class: Metabolism > Biosynthesis of other secondary metabolites
